A KEGG organism pathway
Organism: Thermocoleostomius sinensis (Prokaryotes > Bacteria > Cyanobacteriota > Thermocoleostomius)
Derived from the reference map by orthology, which does not show that the pathway is active here.

## Reactions
Urea => CO2. Urea + H2O <=> CO2 + 2 Ammonia (R00131, EC 3.5.1.5). Catalysed by urease subunit alpha: ureC (OXH18_19625); urease subunit beta: OXH18_04035; urease subunit gamma: ureA (OXH18_03955).
Urea => HCO3-. Urea + 2 H2O <=> HCO3- + 2 Ammonia (R13420, EC 3.5.1.5). Catalysed by urease subunit alpha: ureC; urease subunit beta: OXH18_04035; urease subunit gamma: ureA.
Biuret => Urea-1-carboxylate. Biuret + H2O <=> Urea-1-carboxylate + Ammonia (R05563, EC 3.5.1.84). Catalysed by biuret amidohydrolase: OXH18_10730.

This pathway is Atrazine degradation - Thermocoleostomius sinensis.
KEGG pathway tsin00791
Class: Metabolism > Xenobiotics biodegradation and metabolism
